Butirosin and neomycin biosynthesis in Nitrosopumilus maritimus (strain SCM1)
Subsystem of Path2Models BMID000000141272, a genome-scale metabolic model of Nitrosopumilus maritimus (strain SCM1). It holds 2 reactions and 3 genes.
The model assigns no subsystems; reactions are grouped by the KEGG pathway of their KEGG reaction, so a group may be only a fragment of its pathway. Arrows are two-way because the pipeline did not curate directions.

reaction | equation | compartment | EC | gene rule | PMID
FMNH2:NADP+ oxidoreductase | 2 H(+) + flavin mononucleotide + NADPH ⇌ FMNH2 + NADP(+) | intracellular | 1.5.1.-, 1.5.1.29, 1.5.1.38, 1.5.1.39 | NMAR_RS09290 or MetaCyc_GI3J_679_MONOMER or MetaCyc_GI3J_1784_MONOMER | -
FMNH2:NAD+ oxidoreductase | 2 H(+) + NADH(2-) + flavin mononucleotide ⇌ FMNH2 + NAD(+) | intracellular | 1.5.1.-, 1.5.1.29, 1.5.1.39, 1.5.1.41, 1.5.1.42 | NMAR_RS09290 | -